Gut microbiome atlas model msp_0640: Cysteine and methionine metabolism
Organism: unclassified Oscillibacter (metagenomic species pangenome msp_0640)
30 reactions.
The model file names no subsystems; reactions are grouped by the subsystem or pathway that their identifiers have in BiGG, VMH, KEGG or MetaCyc, so a group may be only a fragment of its pathway.

reaction | equation | compartment | EC | gene rule | PMID
rxn00423: serine O-acetyltransferase | Acetyl-CoA + L-Serine => CoA + O-Acetyl-L-serine | cytosol | 2.3.1.30 | - | -
rxn00649: O3-Acetyl-L-serine acetate-lyase (adding hydrogen sulfide) | H2S + O-Acetyl-L-serine => Acetate + H+ + L-Cysteine | cytosol | 2.5.1.47, 2.5.1.65, 4.2.99.8 | - | -
rxn02302: O-Acetyl-L-homoserine succinate-lyase (adding cysteine) | L-Cysteine + O-Acetyl-L-homoserine <=> Acetate + Cystathionine | cytosol | 2.5.1.49, 4.2.99.9 | - | -
rxn00566: L-Cysteine L-homocysteine-lyase (deaminating) | H2O + L-Cysteine => NH3 + Pyruvate + H2S | cytosol | 4.1.99.1, 4.4.1.1, 4.4.1.8 | - | -
rxn01735: L-Cystine Lysteine-lyase (deaminating) | H2O + L-Cystine <=> NH3 + Pyruvate + Thiocysteine | cytosol | 4.4.1.1, 4.4.1.8 | - | -
rxn07449: 3-sulfolactate bisulfite-lyase | 3-Sulfolactate <=> Pyruvate + Sulfite | cytosol | 4.4.1.24 | - | -
rxn00952: O-Acetyl-L-homoserine acetate-lyase (adding methanethiol) | H2S + O-Acetyl-L-homoserine => Acetate + H+ + Homocysteine | cytosol | 2.5.1.49, 4.2.99.8, 4.2.99.10 | - | -
rxn00141: S-Adenosyl-L-homocysteine hydrolase | Adenosine + Homocysteine => H2O + S-Adenosyl-homocysteine | cytosol | 3.3.1.1 | - | -
rxn00143: S-Adenosyl-L-homocysteine homocysteinylribohydrolase | H2O + S-Adenosyl-homocysteine <=> Adenine + S-Ribosylhomocysteine | cytosol | 3.2.2.9 | - | -
rxn01021: Methylthioadenosine methylthioribohydrolase | H2O + 5-Methylthioadenosine <=> Adenine + 5-Methylthio-D-ribose | cytosol | 3.2.2.16, 3.2.2.9 | - | -
rxn01022: 5'-Methylthioadenosine:orthophosphate | Phosphate + H+ + 5-Methylthioadenosine <=> Adenine + methylthioribose-1-phosphate | cytosol | 2.4.2.28 | - | -
rxn03057: 5-Methylthio-5-deoxy-D-ribose-1-phosphate ketol-isomerase | methylthioribose-1-phosphate <=> methylthioribulose-1-phosphate | cytosol | 5.3.1.23 | - | -
rxn05104: S-Methyl-5-thio-D-ribulose-1-phosphate hydro-lyase | methylthioribulose-1-phosphate => H2O + 2,3-diketo5-methylthio-1-phosphopentane | cytosol | 4.2.1.109 | - | -
rxn00693: 5-Methyltetrahydrofolate:L-homocysteine S-methyltransferase | 5-Methyltetrahydrofolate + Homocysteine => L-Methionine + Tetrahydrofolate | cytosol | 2.1.1.13, 2.1.1.14 | - | -
rxn00126: ATP:L-methione S-adenosyltransferase | H2O + ATP + L-Methionine <=> Phosphate + PPi + S-Adenosyl-L-methionine | cytosol | 2.5.1.6 | - | -
rxn00127: S-Adenosyl-L-methionine carboxy-lyase | S-Adenosyl-L-methionine + H+ => CO2 + S-Adenosylmethioninamine | cytosol | 4.1.1.50 | - | -
rxn01406: S-Adenosylmethioninamine:putrescine 3-aminopropyltransferase | Putrescine + S-Adenosylmethioninamine => H+ + 5-Methylthioadenosine + Spermidine | cytosol | 2.5.1.16 | - | -
rxn05108: 2-keto-4-methylthiobutyrate transamination | L-Glutamate + 4-methylthio 2-oxobutyrate <=> 2-Oxoglutarate + L-Methionine | cytosol | 2.6.1.5, 2.6.1.57 | - | -
rxn00647: L-Cysteine:2-oxoglutarate aminotransferase | 2-Oxoglutarate + L-Cysteine <=> L-Glutamate + Mercaptopyruvate | cytosol | 2.6.1.3, 2.6.1.1 | - | -
rxn01757: L-Cysteate:2-oxoglutarate aminotransferase | 2-Oxoglutarate + L-Cysteate <=> L-Glutamate + 3-Sulfopyruvate | cytosol | 2.6.1.1 | - | -
rxn01906: 3-Sulfino-L-alanine:2-oxoglutarate aminotransferase | L-Glutamate + 3-Sulfinopyruvate => 2-Oxoglutarate + 3-Sulfinoalanine | cytosol | 2.6.1.1 | - | -
rxn05957: O-Succinyl-L-homoserine succinate-lyase (adding cysteine) | H2S + O-Succinyl-L-homoserine => Succinate + H+ + Homocysteine | cytosol | 2.5.1.48, 4.2.99.9, 2.5.1.- | - | -
rxn00645: L-Cysteine:oxygen oxidoreductase | O2 + L-Cysteine => H+ + 3-Sulfinoalanine | cytosol | 1.13.11.20 | - | -
rxn00426: L-Serine hydro-lyase (deaminating) | L-Serine <=> H2O + Dehydroalanine | cytosol | 4.3.1.17 | - | -
rxn01303: Acetyl-CoA:L-homoserine O-acetyltransferase | Acetyl-CoA + L-Homoserine => CoA + O-Acetyl-L-homoserine | cytosol | 2.3.1.31 | - | -
rxn06078: O-Acetyl-L-homoserine acetate-lyase (adding methanethiol) | H2S2O3 + O-Acetyl-L-homoserine + trdrd => Acetate + Sulfite + Homocysteine + trdox | cytosol | 2.5.1.49 | - | -
rxn01304: Succinyl-CoA:L-homoserine O-succinyltransferase | Succinyl-CoA + L-Homoserine => CoA + O-Succinyl-L-homoserine | cytosol | 2.3.1.46 | - | -
rxn00740: O-Succinyl-L-homoserine succinate-lyase (adding cysteine) | H2O + O-Succinyl-L-homoserine => NH3 + Succinate + H+ + 2-Oxobutyrate | cytosol | 2.5.1.48, 4.2.99.9 | - | -
rxn01365: D-Cysteine sulfide-lyase (deaminating) | H2O + D-Cysteine => NH3 + Pyruvate + H2S | cytosol | 4.4.1.15 | - | -
rxn07450: L-cysteate bisulfite-lyase (deaminating) | H2O + L-Cysteate => NH3 + Pyruvate + Sulfite | cytosol | 4.4.1.25 | - | -